One subsystem of EMBL GEMs Thermobrachium celere DSM 8682, a genome-scale metabolic model of Thermobrachium celere DSM 8682: 91 reactions and 29 genes.
The model file names no subsystems; reactions are grouped by the subsystem or pathway that their identifiers have in BiGG, VMH, KEGG or MetaCyc, so a group may be only a fragment of its pathway.

reaction | equation | compartment | EC | gene rule | PMID
3-oxoacyl-[acyl-carrier-protein] reductase (n-C4:0) | Acetoacetyl-ACP + H+ + NADPH ⇌ (3R)-3-Hydroxyacyl-[acyl-carrier protein] + NADP+ | cytosol | 1.1.1.100 | WP_018662399.1 or WP_018662466.1 or WP_018663610.1 | -
3-hydroxyacyl-[acyl-carrier-protein] dehydratase (n-C4:0) | (3R)-3-Hydroxyacyl-[acyl-carrier protein] → But-2-enoyl-[acyl-carrier protein] + H2O | cytosol | 4.2.1.58 | WP_018663607.1 | -
Enoyl-[acyl-carrier-protein] reductase (NADH) (n-C4:0) | But-2-enoyl-[acyl-carrier protein] + H+ + NADH → Butyryl-ACP (n-C4:0ACP) + NAD+ | cytosol | 2.3.1.- | WP_018663612.1 | -
3-oxoacyl-[acyl-carrier-protein] synthase (n-C6:0) | Butyryl-ACP (n-C4:0ACP) + H+ + Malonyl-[acyl-carrier protein] → 3-Oxohexanoyl-[acyl-carrier protein] + Acyl carrier protein + CO2 | cytosol | 2.3.1.86 | WP_018663609.1 | -
3-oxoacyl-[acyl-carrier-protein] reductase (n-C6:0) | 3-Oxohexanoyl-[acyl-carrier protein] + H+ + NADPH ⇌ (R)-3-Hydroxyhexanoyl-[acyl-carrier protein] + NADP+ | cytosol | 2.3.1.86 | WP_018662399.1 or WP_018662466.1 or WP_018663610.1 | -
3-hydroxyacyl-[acyl-carrier-protein] dehydratase (n-C6:0) | (R)-3-Hydroxyhexanoyl-[acyl-carrier protein] → H2O + Trans-Hex-2-enoyl-[acyl-carrier protein] | cytosol | 4.2.1.59 | WP_018663607.1 | -
Enoyl-[acyl-carrier-protein] reductase (NADH) (n-C6:0) | H+ + NADH + Trans-Hex-2-enoyl-[acyl-carrier protein] → Hexanoyl-ACP (n-C6:0ACP) + NAD+ | cytosol | 2.3.1.- | WP_018663612.1 | -
3-oxoacyl-[acyl-carrier-protein] synthase (n-C8:0) | H+ + Hexanoyl-ACP (n-C6:0ACP) + Malonyl-[acyl-carrier protein] → 3-Oxooctanoyl-[acyl-carrier protein] + Acyl carrier protein + CO2 | cytosol | 2.3.1.86 | WP_018663609.1 | -
3-oxoacyl-[acyl-carrier-protein] reductase (n-C8:0) | 3-Oxooctanoyl-[acyl-carrier protein] + H+ + NADPH ⇌ (R)-3-Hydroxyoctanoyl-[acyl-carrier protein] + NADP+ | cytosol | 2.3.1.86 | WP_018662399.1 or WP_018662466.1 or WP_018663610.1 | -
3-hydroxyacyl-[acyl-carrier-protein] dehydratase (n-C8:0) | (R)-3-Hydroxyoctanoyl-[acyl-carrier protein] → H2O + Trans-Oct-2-enoyl-[acyl-carrier protein] | cytosol | 4.2.1.59 | WP_018663607.1 | -
Enoyl-[acyl-carrier-protein] reductase (NADH) (n-C8:0) | H+ + NADH + Trans-Oct-2-enoyl-[acyl-carrier protein] → NAD+ + Octanoyl-ACP (n-C8:0ACP) | cytosol | 2.3.1.- | WP_018663612.1 | -
3-oxoacyl-[acyl-carrier-protein] synthase (n-C10:0) | H+ + Malonyl-[acyl-carrier protein] + Octanoyl-ACP (n-C8:0ACP) → 3-Oxodecanoyl-[acyl-carrier protein] + Acyl carrier protein + CO2 | cytosol | 2.3.1.86 | WP_018663609.1 | -
3-oxoacyl-[acyl-carrier-protein] reductase (n-C10:0) | 3-Oxodecanoyl-[acyl-carrier protein] + H+ + NADPH ⇌ (R)-3-Hydroxydecanoyl-[acyl-carrier protein] + NADP+ | cytosol | 2.3.1.86 | WP_018662399.1 or WP_018662466.1 or WP_018663610.1 | -
3-hydroxyacyl-[acyl-carrier-protein] dehydratase (n-C10:0) | (R)-3-Hydroxydecanoyl-[acyl-carrier protein] → H2O + Trans-Dec-2-enoyl-[acyl-carrier protein] | cytosol | 4.2.1.59 | WP_018663607.1 | -
Enoyl-[acyl-carrier-protein] reductase (NADH) (n-C10:0) | H+ + NADH + Trans-Dec-2-enoyl-[acyl-carrier protein] → Decanoyl-ACP (n-C10:0ACP) + NAD+ | cytosol | 2.3.1.- | WP_018663612.1 | -
3-oxoacyl-[acyl-carrier-protein] synthase (n-C12:0) | Decanoyl-ACP (n-C10:0ACP) + H+ + Malonyl-[acyl-carrier protein] → 3-Oxododecanoyl-[acyl-carrier protein] + Acyl carrier protein + CO2 | cytosol | 2.3.1.86 | WP_018663609.1 | -
3-oxoacyl-[acyl-carrier-protein] reductase (n-C12:0) | 3-Oxododecanoyl-[acyl-carrier protein] + H+ + NADPH ⇌ (R)-3-Hydroxydodecanoyl-[acyl-carrier protein] + NADP+ | cytosol | 2.3.1.86 | WP_018662399.1 or WP_018662466.1 or WP_018663610.1 | -
3-hydroxyacyl-[acyl-carrier-protein] dehydratase (n-C12:0) | (R)-3-Hydroxydodecanoyl-[acyl-carrier protein] → H2O + Trans-Dodec-2-enoyl-[acyl-carrier protein] | cytosol | 4.2.1.59 | WP_018663607.1 | -
Enoyl-[acyl-carrier-protein] reductase (NADH) (n-C12:0) | H+ + NADH + Trans-Dodec-2-enoyl-[acyl-carrier protein] → Dodecanoyl-ACP (n-C12:0ACP) + NAD+ | cytosol | 2.3.1.- | WP_018663612.1 | -
3-oxoacyl-[acyl-carrier-protein] synthase (n-C14:0) | Dodecanoyl-ACP (n-C12:0ACP) + H+ + Malonyl-[acyl-carrier protein] → 3-Oxotetradecanoyl-[acyl-carrier protein] + Acyl carrier protein + CO2 | cytosol | 2.3.1.86 | WP_018663609.1 | -
3-oxoacyl-[acyl-carrier-protein] reductase (n-C14:0) | 3-Oxotetradecanoyl-[acyl-carrier protein] + H+ + NADPH ⇌ (R)-3-Hydroxytetradecanoyl-[acyl-carrier protein] + NADP+ | cytosol | 2.3.1.86 | WP_018662399.1 or WP_018662466.1 or WP_018663610.1 | -
3-hydroxyacyl-[acyl-carrier-protein] dehydratase (n-C14:0) | (R)-3-Hydroxytetradecanoyl-[acyl-carrier protein] → H2O + Trans-Tetradec-2-enoyl-[acyl-carrier protein] | cytosol | 4.2.1.59 | WP_018663607.1 | -
Enoyl-[acyl-carrier-protein] reductase (NADH) (n-C14:0) | H+ + NADH + Trans-Tetradec-2-enoyl-[acyl-carrier protein] → Myristoyl-ACP (n-C14:0ACP) + NAD+ | cytosol | 2.3.1.- | WP_018663612.1 | -
3-oxoacyl-[acyl-carrier-protein] synthase (n-C16:0) | H+ + Malonyl-[acyl-carrier protein] + Myristoyl-ACP (n-C14:0ACP) → 3-Oxohexadecanoyl-[acyl-carrier protein] + Acyl carrier protein + CO2 | cytosol | 2.3.1.86 | WP_018663609.1 | -
3-oxoacyl-[acyl-carrier-protein] reductase (n-C16:0) | 3-Oxohexadecanoyl-[acyl-carrier protein] + H+ + NADPH ⇌ R-3-hydroxypalmitoyl-[acyl-carrier protein] + NADP+ | cytosol | 2.3.1.86 | WP_018662399.1 or WP_018662466.1 or WP_018663610.1 | -
3-hydroxyacyl-[acyl-carrier-protein] dehydratase (n-C16:0) | R-3-hydroxypalmitoyl-[acyl-carrier protein] → H2O + Trans-Hexadec-2-enoyl-[acyl-carrier protein] | cytosol | 4.2.1.59 | WP_018663607.1 | -
Enoyl-[acyl-carrier-protein] reductase (NADH) (n-C16:0) | H+ + NADH + Trans-Hexadec-2-enoyl-[acyl-carrier protein] → NAD+ + Palmitoyl-ACP (n-C16:0ACP) | cytosol | 1.3.1.9 | WP_018663612.1 | -
3-oxoacyl-[acyl-carrier-protein] synthase (n-C18:0) | H+ + Malonyl-[acyl-carrier protein] + Palmitoyl-ACP (n-C16:0ACP) → 3-Oxooctadecanoyl-[acyl-carrier protein] + Acyl carrier protein + CO2 | cytosol | 2.3.1.41 | WP_018663609.1 | -
3-oxoacyl-[acyl-carrier-protein] reductase (n-C18:0) | 3-Oxooctadecanoyl-[acyl-carrier protein] + H+ + NADPH ⇌ (R)-3-Hydroxyoctadecanoyl-[acyl-carrier protein] + NADP+ | cytosol | 1.1.1.100 | WP_018662399.1 or WP_018662466.1 or WP_018663610.1 | -
3-hydroxyacyl-[acyl-carrier-protein] dehydratase (n-C18:0) | (R)-3-Hydroxyoctadecanoyl-[acyl-carrier protein] → H2O + Trans-octadec-2-enoyl-[acyl-carrier protein] | cytosol | 4.2.1.61 | WP_018663607.1 | -
Enoyl-[acyl-carrier-protein] reductase (NADH) (n-C18:0) | H+ + NADH + Trans-octadec-2-enoyl-[acyl-carrier protein] → NAD+ + Octadecanoyl-ACP (n-C18:0ACP) | cytosol | 1.3.1.9 | WP_018663612.1 | -
Acyl-[acyl-carrier-protein] synthetase (n-C14:0) | Acyl carrier protein + ATP + Tetradecanoate (n-C14:0) → AMP + Myristoyl-ACP (n-C14:0ACP) + Diphosphate | cytosol | 6.2.1.20 | - | -
Acyl-[acyl-carrier-protein] synthetase  (n-C16:0) | Acyl carrier protein + ATP + Hexadecanoate (n-C16:0) → AMP + Palmitoyl-ACP (n-C16:0ACP) + Diphosphate | cytosol | 6.2.1.20 | - | -
Acyl-[acyl-carrier-protein] synthetase  (n-C16:1) | Acyl carrier protein + ATP + Hexadecenoate (n-C16:1) → AMP + Cis-hexadec-9-enoyl-[acyl-carrier protein] (n-C16:1) + Diphosphate | cytosol | - | - | -
3-oxoacyl-[acyl-carrier-protein] synthase (n-C18:1) | H+ + Cis-hexadec-9-enoyl-[acyl-carrier protein] (n-C16:1) + Malonyl-[acyl-carrier protein] → 3-oxo-cis-vacc-11-enoyl-[acyl-carrier protein] + Acyl carrier protein + CO2 | cytosol | 2.3.1.179 | WP_018663609.1 | -
3-oxoacyl-[acyl-carrier-protein] reductase (n-C18:1) | 3-oxo-cis-vacc-11-enoyl-[acyl-carrier protein] + H+ + NADPH → (R)-3-hydroxy-cis-vacc-11-enoyl-[acyl-carrier protein] + NADP+ | cytosol | 1.1.1.100 | WP_018662399.1 or WP_018662466.1 or WP_018663610.1 | -
3-hydroxyacyl-[acyl-carrier-protein] dehydratase (n-C18:1) | (R)-3-hydroxy-cis-vacc-11-enoyl-[acyl-carrier protein] → H2O + Trans-3-cis-11-vacceoyl-[acyl-carrier protein] | cytosol | 4.2.1.61 | WP_018663607.1 | -
Enoyl-[acyl-carrier-protein] reductase (NADH) (n-C18:1) | H+ + NADH + Trans-3-cis-11-vacceoyl-[acyl-carrier protein] → NAD+ + Cis-octadec-11-enoyl-[acyl-carrier protein] (n-C18:1) | cytosol | 1.3.1.9 | WP_018663612.1 | -
Acyl-[acyl-carrier-protein] synthetase  (n-C18:1) | Acyl carrier protein + ATP + Octadecenoate (n-C18:1) → AMP + Cis-octadec-11-enoyl-[acyl-carrier protein] (n-C18:1) + Diphosphate | cytosol | - | - | -
Acyl-[acyl-carrier-protein] synthetase  (n-C18:0) | Acyl carrier protein + ATP + Octadecanoate (n-C18:0) → AMP + Octadecanoyl-ACP (n-C18:0ACP) + Diphosphate | cytosol | 6.2.1.20 | - | -
Acyl-[acyl-carrier-protein] synthetase  (n-C12:0) | Acyl carrier protein + ATP + Dodecanoate (n-C12:0) → AMP + Dodecanoyl-ACP (n-C12:0ACP) + Diphosphate | cytosol | 6.2.1. | - | -
Trans-2-decenoyl-ACP isomerase | Trans-Dec-2-enoyl-[acyl-carrier protein] ⇌ Cis-dec-3-enoyl-[acyl-carrier protein] (n-C10:1) | cytosol | - | - | -
3-oxoacyl-[acyl-carrier-protein] synthase (n-C12:1) | Cis-dec-3-enoyl-[acyl-carrier protein] (n-C10:1) + H+ + Malonyl-[acyl-carrier protein] → 3-oxo-cis-dodec-5-enoyl-[acyl-carrier protein] + Acyl carrier protein + CO2 | cytosol | 2.3.1.41 | WP_018663609.1 | -
3-oxoacyl-[acyl-carrier-protein] reductase (n-C12:1) | 3-oxo-cis-dodec-5-enoyl-[acyl-carrier protein] + H+ + NADPH → (R)-3-hydroxy-cis-dodec-5-enoyl-[acyl-carrier protein] + NADP+ | cytosol | 1.1.1.100 | WP_018662399.1 or WP_018662466.1 or WP_018663610.1 | -
3-hydroxyacyl-[acyl-carrier-protein] dehydratase (n-C12:1) | (R)-3-hydroxy-cis-dodec-5-enoyl-[acyl-carrier protein] → H2O + Trans-3-cis-5-dodecenoyl-[acyl-carrier protein] | cytosol | 4.2.1.61 | WP_018663607.1 | -
Enoyl-[acyl-carrier-protein] reductase (NADH) (n-C12:1) | H+ + NADH + Trans-3-cis-5-dodecenoyl-[acyl-carrier protein] → Cis-dodec-5-enoyl-[acyl-carrier protein] (n-C12:1) + NAD+ | cytosol | 1.3.1.9 | WP_018663612.1 | -
3-oxoacyl-[acyl-carrier-protein] synthase (n-C14:1) | Cis-dodec-5-enoyl-[acyl-carrier protein] (n-C12:1) + H+ + Malonyl-[acyl-carrier protein] → 3-oxo-cis-myristol-7-eoyl-[acyl-carrier protein] + Acyl carrier protein + CO2 | cytosol | 2.3.1.41 | WP_018663609.1 | -
3-oxoacyl-[acyl-carrier-protein] reductase (n-C14:1) | 3-oxo-cis-myristol-7-eoyl-[acyl-carrier protein] + H+ + NADPH → (R)-3-hydroxy-cis-myristol-7-eoyl-[acyl-carrier protein] + NADP+ | cytosol | 1.1.1.100 | WP_018662399.1 or WP_018662466.1 or WP_018663610.1 | -
3-hydroxyacyl-[acyl-carrier-protein] dehydratase (n-C14:1) | (R)-3-hydroxy-cis-myristol-7-eoyl-[acyl-carrier protein] → H2O + Trans-3-cis-7-myristoleoyl-[acyl-carrier protein] | cytosol | 4.2.1.61 | WP_018663607.1 | -
Enoyl-[acyl-carrier-protein] reductase (NADH) (n-C14:1) | H+ + NADH + Trans-3-cis-7-myristoleoyl-[acyl-carrier protein] → NAD+ + Cis-tetradec-7-enoyl-[acyl-carrier protein] (n-C14:1) | cytosol | 1.3.1.9 | WP_018663612.1 | -
3-oxoacyl-[acyl-carrier-protein] synthase (n-C16:1) | H+ + Malonyl-[acyl-carrier protein] + Cis-tetradec-7-enoyl-[acyl-carrier protein] (n-C14:1) → 3-oxo-cis-palm-9-eoyl-[acyl-carrier protein] + Acyl carrier protein + CO2 | cytosol | 2.3.1.41 | WP_018663609.1 | -
3-oxoacyl-[acyl-carrier-protein] reductase (n-C16:1) | 3-oxo-cis-palm-9-eoyl-[acyl-carrier protein] + H+ + NADPH → (R)-3-hydroxy-cis-palm-9-eoyl-[acyl-carrier protein] + NADP+ | cytosol | 1.1.1.100 | WP_018662399.1 or WP_018662466.1 or WP_018663610.1 | -
3-hydroxyacyl-[acyl-carrier-protein] dehydratase (n-C16:1) | (R)-3-hydroxy-cis-palm-9-eoyl-[acyl-carrier protein] → H2O + Trans-3-cis-9-palmitoleoyl-[acyl-carrier protein] | cytosol | 4.2.1.61 | WP_018663607.1 | -
Enoyl-[acyl-carrier-protein] reductase (NADH) (n-C16:1) | H+ + NADH + Trans-3-cis-9-palmitoleoyl-[acyl-carrier protein] → Cis-hexadec-9-enoyl-[acyl-carrier protein] (n-C16:1) + NAD+ | cytosol | 1.3.1.9 | WP_018663612.1 | -
D-alanine-D-alanine ligase (reversible) | 2 D-Alanine + ATP ⇌ ADP + D-Alanyl-D-alanine + H+ + Phosphate | cytosol | 6.3.2.4 | WP_018663152.1 | -
UDP-N-acetylmuramoyl-L-alanyl-D-glutamyl-meso-2,6-diaminopimeloyl-D-alanyl-D-alanine synthetase | D-Alanyl-D-alanine + ATP + UDP-N-acetylmuramoyl-L-alanyl-D-gamma-glutamyl-meso-2,6-diaminopimelate → ADP + H+ + Phosphate + UDP-N-acetylmuramoyl-L-alanyl-D-glutamyl-meso-2,6-diaminopimeloyl-D-alanyl-D-alanine | cytosol | 6.3.2.10 | - | -
Phospho-N-acetylmuramoyl-pentapeptide-transferase (meso-2,6-diaminopimelate) | Undecaprenyl phosphate + UDP-N-acetylmuramoyl-L-alanyl-D-glutamyl-meso-2,6-diaminopimeloyl-D-alanyl-D-alanine → Undecaprenyl-diphospho-N-acetylmuramoyl-L-alanyl-D-glutamyl-meso-2,6-diaminopimeloyl-D-alanyl-D-alanine + UMP | cytosol | 2.7.8.13 | WP_018661347.1 | -
UDP-N-acetylglucosamine-N-acetylmuramyl-(pentapeptide)pyrophosphoryl-undecaprenol N-acetylglucosamine transferase | UDP-N-acetyl-D-glucosamine + Undecaprenyl-diphospho-N-acetylmuramoyl-L-alanyl-D-glutamyl-meso-2,6-diaminopimeloyl-D-alanyl-D-alanine → H+ + Undecaprenyl-diphospho-N-acetylmuramoyl-(N-acetylglucosamine)-L-ala-D-glu-meso-2,6-diaminopimeloyl-D-ala-D-ala + UDP | cytosol | 2.4.1.227 | WP_018660219.1 or WP_018661350.1 | -
PBP substrate translocator | Undecaprenyl-diphospho-N-acetylmuramoyl-(N-acetylglucosamine)-L-ala-D-glu-meso-2,6-diaminopimeloyl-D-ala-D-ala [cytosol] ⇌ Undecaprenyl-diphospho-N-acetylmuramoyl-(N-acetylglucosamine)-L-ala-D-glu-meso-2,6-diaminopimeloyl-D-ala-D-ala [extracellular space] | several | - | WP_018661354.1 | -
Murein polymerizing transglycosylase 2 (three linked units) | Two linked disacharide pentapeptide murein units (uncrosslinked, middle of chain) + Undecaprenyl-diphospho-N-acetylmuramoyl-(N-acetylglucosamine)-L-ala-D-glu-meso-2,6-diaminopimeloyl-D-ala-D-ala → H+ + Three linked disacharide pentapeptide murein units (uncrosslinked, middle of chain) + Undecaprenyl diphosphate | extracellular space | - | WP_018662366.1 | -
Murein crosslinking transpeptidase 1A:(A2pm->D-ala) (periplasm) | Three linked disacharide pentapeptide murein units (uncrosslinked, middle of chain) → 2 D-Alanine + Three disacharide linked murein units (pentapeptide crosslinked tetrapeptide (A2pm->D-ala) tetrapeptide corsslinked tetrapeptide (A2pm->D-ala)) (middle of chain) | extracellular space | - | WP_018661917.1 or WP_018662366.1 | -
Murein D,D-carboxypeptidase (murein5px4px4p) (periplasm) | H2O + Three disacharide linked murein units (pentapeptide crosslinked tetrapeptide (A2pm->D-ala) tetrapeptide corsslinked tetrapeptide (A2pm->D-ala)) (middle of chain) → D-Alanine + Three disacharide linked murein units (tetrapeptide crosslinked tetrapeptide (A2pm->D-ala) & tetrapeptide corsslinked tetrapeptide (A2pm->D-ala)) (middle of chain) | extracellular space | 3.4.16.4 | WP_018662035.1 | -
Undecaprenyl-diphosphatase (periplasm) | H2O + Undecaprenyl diphosphate → H+ + Phosphate + Undecaprenyl phosphate | extracellular space | - | WP_018660164.1 | -
Murein polymerizing transglycosylase | 2 Undecaprenyl-diphospho-N-acetylmuramoyl-(N-acetylglucosamine)-L-ala-D-glu-meso-2,6-diaminopimeloyl-D-ala-D-ala → 2 H+ + Two linked disacharide pentapeptide murein units (uncrosslinked, middle of chain) + 2 Undecaprenyl diphosphate | extracellular space | - | WP_018662366.1 | -
Murein crosslinking transpeptidase 1A:(A2pm->D-ala) (periplasm) | Two linked disacharide pentapeptide murein units (uncrosslinked, middle of chain) → D-Alanine + Two disacharide linked murein units, pentapeptide crosslinked tetrapeptide (A2pm->D-ala) (middle of chain) | extracellular space | - | WP_018661917.1 or WP_018662366.1 | -
Murein D,D-carboxypeptidase (murein5px4p) (periplasm) | H2O + Two disacharide linked murein units, pentapeptide crosslinked tetrapeptide (A2pm->D-ala) (middle of chain) → D-Alanine + Two disacharide linked murein units, tetrapeptide corsslinked tetrapeptide (A2pm->D-ala) (middle of chain) | extracellular space | 3.4.16.4 | WP_018662035.1 | -
Murein crosslinking transpeptidase 1B:(A2pm->A2pm) (periplasm) | Two linked disacharide pentapeptide murein units (uncrosslinked, middle of chain) → D-Alanyl-D-alanine + Two disacharide linked murein units, pentapeptide corsslinked tripeptide (A2pm->A2pm) (middle of chain) | extracellular space | - | WP_018662366.1 | -
Murein D,D-carboxypeptidase (murein5p5p) (periplasm) | H2O + Two linked disacharide pentapeptide murein units (uncrosslinked, middle of chain) → D-Alanine + Two linked disacharide pentapeptide and tetrapeptide murein units (uncrosslinked, middle of chain) | extracellular space | 3.4.16.4 | WP_018662035.1 | -
Murein D,D-carboxypeptidase (murein5p4p) (periplasm) | H2O + Two linked disacharide pentapeptide and tetrapeptide murein units (uncrosslinked, middle of chain) → D-Alanine + Two linked disacharide tetrapeptide murein units (uncrosslinked, middle of chain) | extracellular space | 3.4.16.4 | WP_018662035.1 | -
Ethanolamine ammonia-lyase | Ethanolamine → Acetaldehyde + Ammonium | cytosol | 4.3.1.7 | - | -
Fatty-acid-CoA thioesterase (octanoate) | H2O + Octanoyl-CoA (n-C8:0CoA) → CoA + H+ + Octanoate (n-C8:0) | cytosol | - | - | -
Fatty-acid-CoA ligase (tetradecenoate transport via vectoral Co-A coupling) | ATP [cytosol] + CoA [cytosol] + H+ [periplasm] + Tetradecenoate (n-C14:1) [periplasm] → AMP [cytosol] + H+ [cytosol] + Diphosphate [cytosol] + Tetradecenoyl-CoA (n-C14:1CoA) [cytosol] | several | - | - | -
Fatty-acid-CoA thioesterase (tetradecenoate) | H2O + Tetradecenoyl-CoA (n-C14:1CoA) → CoA + H+ + Tetradecenoate (n-C14:1) | cytosol | - | - | -
Fatty-acid-CoA ligase (hexadecenoate transport via vectoral Co-A coupling) | ATP [cytosol] + CoA [cytosol] + H+ [periplasm] + Hexadecenoate (n-C16:1) [periplasm] → AMP [cytosol] + H+ [cytosol] + Hexadecenoyl-CoA (n-C16:1CoA) [cytosol] + Diphosphate [cytosol] | several | - | - | -
Fatty-acid-CoA thioesterase (hexadecenoate) | H2O + Hexadecenoyl-CoA (n-C16:1CoA) → CoA + H+ + Hexadecenoate (n-C16:1) | cytosol | - | - | -
Glucosamine-1-phosphate N-acetyltransferase | Acetyl-CoA + D-Glucosamine 1-phosphate → N-Acetyl-D-glucosamine 1-phosphate + CoA + H+ | cytosol | 2.3.1.157 | WP_018664325.1 | -
UDP-N-acetylglucosamine diphosphorylase | N-Acetyl-D-glucosamine 1-phosphate + H+ + UTP → Diphosphate + UDP-N-acetyl-D-glucosamine | cytosol | 2.7.7.23 | WP_018664325.1 | -
UDP-N-acetylglucosamine 1-carboxyvinyltransferase | Phosphoenolpyruvate + UDP-N-acetyl-D-glucosamine → Phosphate + UDP-N-acetyl-3-O-(1-carboxyvinyl)-D-glucosamine | cytosol | 2.5.1.7 | WP_018660372.1 or WP_018664204.1 | -
UDP-N-acetylenolpyruvoylglucosamine reductase | H+ + NADPH + UDP-N-acetyl-3-O-(1-carboxyvinyl)-D-glucosamine → NADP+ + UDP-N-acetylmuramate | cytosol | 1.3.1.98 | WP_018662198.1 | -
UDP-N-acetylmuramoyl-L-alanine synthetase | L-Alanine + ATP + UDP-N-acetylmuramate → ADP + H+ + Phosphate + UDP-N-acetylmuramoyl-L-alanine | cytosol | 6.3.2.8 | WP_018664319.1 | -
UDP-N-acetylmuramoyl-L-alanyl-D-glutamate synthetase | ATP + D-Glutamate + UDP-N-acetylmuramoyl-L-alanine → ADP + H+ + Phosphate + UDP-N-acetylmuramoyl-L-alanyl-D-glutamate | cytosol | 6.3.2.9 | WP_018666966.1 | -
UDP-N-acetylmuramoyl-L-alanyl-D-glutamyl-meso-2,6-diaminopimelate synthetase | Meso-2,6-Diaminoheptanedioate + ATP + UDP-N-acetylmuramoyl-L-alanyl-D-glutamate → ADP + H+ + Phosphate + UDP-N-acetylmuramoyl-L-alanyl-D-gamma-glutamyl-meso-2,6-diaminopimelate | cytosol | 6.3.2.13 | - | -
UTP-glucose-1-phosphate uridylyltransferase (irreversible) | D-Glucose 1-phosphate + H+ + UTP → Diphosphate + UDPglucose | cytosol | 2.7.7.9 | WP_018661144.1 | -
UDPglucose 6-dehydrogenase | H2O + 2 NAD+ + UDPglucose → 3 H+ + 2 NADH + UDP-D-glucuronate | cytosol | 1.1.1.22 | WP_018661174.1 or WP_018661187.1 | -
Glutamine-fructose-6-phosphate transaminase | D-Fructose 6-phosphate + L-Glutamine → D-Glucosamine 6-phosphate + L-Glutamate | cytosol | 2.6.1.16 | WP_018661066.1 | -
Phosphoglucosamine mutase | D-Glucosamine 1-phosphate ⇌ D-Glucosamine 6-phosphate | cytosol | 5.4.2.10 | WP_018661064.1 | -
Glutamate racemase | D-Glutamate ⇌ L-Glutamate | cytosol | 5.1.1.3 | WP_018660226.1 | -
Murein D,D-carboxypeptidase (murein5p3p) (periplasm) | H2O + Two linked disacharide pentapeptide and tripeptide murein units (uncrosslinked, middle of chain) → D-Alanine + Two linked disacharide tetrapeptide and tripeptide murein units (uncrosslinked, middle of chain) | extracellular space | 3.4.16.4 | WP_018662035.1 | -
Undecaprenyl-diphosphatase | H2O + Undecaprenyl diphosphate → H+ + Phosphate + Undecaprenyl phosphate | cytosol | - | WP_018660164.1 | -
GDP-mannose phyrophosphatase | GDP-D-mannose + H2O → GMP + 2 H+ + D-Mannose 1-phosphate | cytosol | 3.6.1.21 | - | -
Mannose-1-phosphate guanylyltransferase (GDP) | GDP + H+ + D-Mannose 1-phosphate → GDP-D-mannose + Phosphate | cytosol | 2.7.7.22 | WP_018660174.1 or WP_018661180.1 | -

Subsystem: Cell Envelope Biosynthesis